Acetyl-CoA biosynthesis in Thermovenabulum gondwanense

Class: Metabolic intermediate biosynthesis. Proteins placed by automatic annotation (unreviewed entries).

Sub-pathway: acetyl-CoA from acetate
Step 1 of 2: acetate kinase (EC 2.7.2.1). Genes: ackA (ATZ99_10140, A0A161QC38)
  acetate + ATP = acetyl phosphate + ADP [RHEA:11352]
